Urea cycle in Zosterops lateralis melanops

Class: Nitrogen metabolism. Proteins placed by automatic annotation (unreviewed entries).

Sub-pathway: (N(omega)-L-arginino)succinate from L-aspartate and L-citrulline
Step 1 of 1: argininosuccinate synthase (EC 6.3.4.5). Genes: ENSZLMG00000014045.1 (A0A8D2PWF0)
  L-citrulline + L-aspartate + ATP = 2-(N(omega)-L-arginino)succinate + AMP + diphosphate + H(+) [RHEA:10932]

Sub-pathway: L-ornithine and urea from L-arginine
Step 1 of 1: arginase (EC 3.5.3.1). Genes: ENSZLMG00000007426.1 (A0A8D2P7Z7)
  L-arginine + H2O = urea + L-ornithine [RHEA:20569]

Not placed at a step:
Other members. Genes: ENSZLMG00000005591.1 (A0A8D2P727)
